methylsalicylate biosynthesis

Organism: Quercus lobata
Source: ValleyoakCyc enzyme list, placed on PMN pathways by enzyme name (computationally predicted pathway/genome database)

Identifier: PWY18C3-22
Pathway class: Salicylate Biosynthesis
Linked pathways: methylsalicylate -> methylsalicylate degradation -> phenylpropanoid volatiles glycoconjugation (tomato); salicylate -> salicylate biosynthesis II
Expected taxonomic range: Magnoliopsida
Expected taxonomic range: Magnoliopsida
References: PMID 9881368, 24692651, 23955880, 26197563, 16222805, 11960742, 20462477, 23383981, 12921438, 8880210, 17810266, 15283665, 17904410, 17916738, 17916698, 19131332, 21311035, 20070566, 20059742

Summary (from the reference record of this pathway):
The organic volatile methylsalicylate is one of the more than 400 identified volatile organic compounds (VOCs) in plants detected so far [PMID 9881368] which play important roles in defining taste and aroma in fruits such as tomato [PMID 24692651]. But VOCs also represent compounds involved in plant defense through luring predators to plants preyed on by pests [PMID 23955880, 26197563, 16222805] and reproductive biology by attracting pollinators [PMID 11960742, 20462477, 23383981, 12921438]. Although hundreds of VOCs have been found in tomato, methylsalicylate belongs to the few aroma and flavor forming volatile compounds which are above the range of olfactory threshold perceivable by humans. Methylsalicylate is the principal compound (98%) found in essential oil of the perennial plant wintergreen (Gaultheria procumbens) and has been frequently used as food and medicinal additive claimed to have contributed to a drop in cardiovascular mortality in the United States. On the other side, methylsalicylate has also been under investigation because of potential poisoning effects on humans [PMID 8880210]. The catalyzing enzyme, i.e. salicylate 1-O-methyltransferase has been first characterized from Clarkia breweri which is also a member of a new methyltransferase family referred to as SABATH. Salicylate is known as an hormone that is involved in systemic disease resistant in plants, also referred to as systemic acquired resistance (SAR) [PMID 17810266, 15283665, 17904410] but growing evidence points to methylsalicylate as the transmitted signal [PMID 17916738, 17916698, 19131332, 21311035]. However, in order to initiate SAR methylsalicylate must be converted back to salicylate at the target location because in many cases O-methylester of plant hormones have been shown to be ineffective (see methylsalicylate degradation). In tomato, a cDNA encoding a salicylate O-methyltransferase (SAMT1) has been identified, cloned and expressed in E. coli and subsequently subjected to biochemical assays to determine catalytic properties of the enzyme [PMID 20070566]. It could be demonstrated that the SAMT1 encoded protein was very specific for salicylate forming methylsalicylate, hence acting as a salicylate 1-O-methyltransferase. This finding was confirmed by in vivo experiments with sense and antisense transgenic plants either producing significantly more methylsalicylate than control plants or significantly less of the methylsalicylate product [PMID 20070566]. In addition, silencing SAMT1 resulted in a higher infection rate by spider mites (Tetranychus urticae) in tomato because this plant pest became virtually undetectable for their predators. The switching-off of SAMT1 also made tomato plants more prone towards the root fungus Fusarium oxysporum indicating that SAMT1 and its encoded enzyme is able to interfere with direct and indirect plant defense reactions [PMID 20059742].

Steps:
1. S-adenosyl-L-methionine + salicylate => methylsalicylate + S-adenosyl-L-homocysteine (EC 2.1.1.274; RXN-6723)
   enzyme: salicylate 1-O-methyltransferase, encoded by QL04P049272, QL04P049331, QL04P049338, QL05P034831, QL06P035461, QL06P035486, QL06P035528, QL06P035586, QL06P047163, QL07P014041, QL07P014044, QL11P012484, QL11P012695, QL11P028678, QL11P044302

Genes (15): QL04P049272, QL04P049331, QL04P049338, QL05P034831, QL06P035461, QL06P035486, QL06P035528, QL06P035586, QL06P047163, QL07P014041, QL07P014044, QL11P012484, QL11P012695, QL11P028678, QL11P044302
